# Purine metabolism - Escherichia coli BL21(DE3)
KEGG pathway ebe00230
Organism: Escherichia coli BL21(DE3) (Prokaryotes > Bacteria > Enterobacteria > Escherichia)
Genes are placed on KEGG's reference pathway by orthology. The organism may not use every step.
Class: Metabolism > Nucleotide metabolism

De novo purine biosynthesis, PRPP + glutamine => IMP (module M00048, complete in this genome)
1. 5-Phospho-alpha-D-ribose 1-diphosphate + L-Glutamine => 5-Phosphoribosylamine. 5-Phosphoribosylamine + Diphosphate + L-Glutamate <=> L-Glutamine + 5-Phospho-alpha-D-ribose 1-diphosphate + H2O (R01072, EC 2.4.2.14). Catalysed by amidophosphoribosyltransferase: purF (B21_02197).
2. 5-Phosphoribosylamine => 5'-Phosphoribosylglycinamide. ATP + 5-Phosphoribosylamine + Glycine <=> ADP + Orthophosphate + 5'-Phosphoribosylglycinamide (R04144, EC 6.3.4.13). Catalysed by phosphoribosylamine---glycine ligase: purD (B21_03835).
3. 5'-Phosphoribosylglycinamide => 5'-Phosphoribosyl-N-formylglycinamide. 10-Formyltetrahydrofolate + 5'-Phosphoribosylglycinamide <=> Tetrahydrofolate + 5'-Phosphoribosyl-N-formylglycinamide (R04325, EC 2.1.2.2). Catalysed by phosphoribosylglycinamide formyltransferase 1: purN (B21_02354). Alternatively: Formate + ATP + 5'-Phosphoribosylglycinamide <=> ADP + Orthophosphate + 5'-Phosphoribosyl-N-formylglycinamide (R06974, EC 6.3.1.21). Catalysed by phosphoribosylglycinamide formyltransferase 2: purT (B21_01808).
4. 5'-Phosphoribosyl-N-formylglycinamide => 2-(Formamido)-N1-(5'-phosphoribosyl)acetamidine. ATP + 5'-Phosphoribosyl-N-formylglycinamide + L-Glutamine + H2O <=> ADP + Orthophosphate + 2-(Formamido)-N1-(5'-phosphoribosyl)acetamidine + L-Glutamate (R04463, EC 6.3.5.3). Catalysed by phosphoribosylformylglycinamidine synthase: purL (B21_02413).
5. 2-(Formamido)-N1-(5'-phosphoribosyl)acetamidine => Aminoimidazole ribotide. ATP + 2-(Formamido)-N1-(5'-phosphoribosyl)acetamidine <=> ADP + Orthophosphate + Aminoimidazole ribotide (R04208, EC 6.3.3.1). Catalysed by phosphoribosylformylglycinamidine cyclo-ligase: purM (B21_02353).
6. Aminoimidazole ribotide => 5-Carboxyamino-1-(5-phospho-D-ribosyl)imidazole. ATP + Aminoimidazole ribotide + HCO3- <=> ADP + Orthophosphate + 5-Carboxyamino-1-(5-phospho-D-ribosyl)imidazole (R07404, EC 6.3.4.18). Catalysed by 5-(carboxyamino)imidazole ribonucleotide synthase: purK (B21_00477).
7. 5-Carboxyamino-1-(5-phospho-D-ribosyl)imidazole <=> 1-(5-Phospho-D-ribosyl)-5-amino-4-imidazolecarboxylate (R07405, EC 5.4.99.18). Catalysed by 5-(carboxyamino)imidazole ribonucleotide mutase: purE (B21_00478).
8. 1-(5-Phospho-D-ribosyl)-5-amino-4-imidazolecarboxylate <=> 1-(5'-Phosphoribosyl)-5-amino-4-(N-succinocarboxamide)-imidazole. ATP + 1-(5-Phospho-D-ribosyl)-5-amino-4-imidazolecarboxylate + L-Aspartate <=> ADP + Orthophosphate + 1-(5'-Phosphoribosyl)-5-amino-4-(N-succinocarboxamide)-imidazole (R04591, EC 6.3.2.6). Catalysed by phosphoribosylaminoimidazole-succinocarboxamide synthase: purC (B21_02330).
9. 1-(5'-Phosphoribosyl)-5-amino-4-(N-succinocarboxamide)-imidazole <=> 1-(5'-Phosphoribosyl)-5-amino-4-imidazolecarboxamide. 1-(5'-Phosphoribosyl)-5-amino-4-(N-succinocarboxamide)-imidazole <=> Fumarate + 1-(5'-Phosphoribosyl)-5-amino-4-imidazolecarboxamide (R04559, EC 4.3.2.2). Catalysed by adenylosuccinate lyase: purB (B21_01137).
10. 1-(5'-Phosphoribosyl)-5-amino-4-imidazolecarboxamide => 1-(5'-Phosphoribosyl)-5-formamido-4-imidazolecarboxamide. 10-Formyltetrahydrofolate + 1-(5'-Phosphoribosyl)-5-amino-4-imidazolecarboxamide <=> Tetrahydrofolate + 1-(5'-Phosphoribosyl)-5-formamido-4-imidazolecarboxamide (R04560, EC 2.1.2.3). Catalysed by phosphoribosylaminoimidazolecarboxamide formyltransferase / IMP cyclohydrolase: purH (B21_03836).
11. 1-(5'-Phosphoribosyl)-5-formamido-4-imidazolecarboxamide <=> IMP. IMP + H2O <=> 1-(5'-Phosphoribosyl)-5-formamido-4-imidazolecarboxamide (R01127, EC 3.5.4.10). Catalysed by phosphoribosylaminoimidazolecarboxamide formyltransferase / IMP cyclohydrolase: purH.

Adenine ribonucleotide degradation, AMP => Urate (module M00958, complete in this genome)
1. AMP => IMP. Reaction R00181. No gene is listed for this step.
2. IMP => Inosine. IMP + H2O <=> Inosine + Orthophosphate (R01126, EC 3.1.3.5, 3.1.3.-). Catalysed by 5'-nucleotidase: nagD (B21_00623); 5'/3'-nucleotidase: surE (B21_02559); 5'-nucleotidase / UDP-sugar diphosphatase: ushA (B21_00436); GMP/IMP 5'-nucleotidase: yrfG (B21_03203).
3. From the substrate of step 1: AMP => Adenosine. AMP + H2O <=> Adenosine + Orthophosphate (R00183, EC 3.1.3.5). Catalysed by 5'-nucleotidase: nagD; 5'/3'-nucleotidase: surE; 5'-nucleotidase / UDP-sugar diphosphatase: ushA.
4. Adenosine => Inosine. Adenosine + H2O <=> Inosine + Ammonia (R01560, EC 3.5.4.4). Catalysed by adenosine deaminase: add (B21_01582); purine-nucleoside/S-methyl-5'-thioadenosine phosphorylase / adenosine deaminase: yfiH (B21_02447).
5. Inosine <=> Hypoxanthine. Inosine + Orthophosphate <=> Hypoxanthine + alpha-D-Ribose 1-phosphate (R01863, EC 2.4.2.1). Catalysed by purine-nucleoside phosphorylase: deoD (B21_04226); purine-nucleoside/S-methyl-5'-thioadenosine phosphorylase / adenosine deaminase: yfiH; purine/pyrimidine-nucleoside phosphorylase: yaiE (B21_00342).
6. Hypoxanthine => Xanthine. Hypoxanthine + NAD+ + H2O <=> Xanthine + NADH + H+ (R01768, EC 1.17.1.4). Catalysed by xanthine dehydrogenase molybdenum-binding subunit: xdhA (B21_02661); xanthine dehydrogenase YagR molybdenum-binding subunit: yagR (B21_00246); xanthine dehydrogenase YagS FAD-binding subunit: yagS (B21_00247); xanthine dehydrogenase FAD-binding subunit: xdhB (B21_02662); xanthine dehydrogenase iron-sulfur-binding subunit: xdhC (B21_02663); xanthine dehydrogenase YagT iron-sulfur-binding subunit: yagT (B21_00248).
7. Xanthine => Urate. Xanthine + NAD+ + H2O <=> Urate + NADH + H+ (R02103, EC 1.17.1.4). Catalysed by xanthine dehydrogenase molybdenum-binding subunit: xdhA; xanthine dehydrogenase YagR molybdenum-binding subunit: yagR; xanthine dehydrogenase YagS FAD-binding subunit: yagS; xanthine dehydrogenase FAD-binding subunit: xdhB; xanthine dehydrogenase iron-sulfur-binding subunit: xdhC; xanthine dehydrogenase YagT iron-sulfur-binding subunit: yagT.

Guanine ribonucleotide biosynthesis, IMP => GDP,GTP (module M00050, complete in this genome)
1. IMP => Xanthosine 5'-phosphate. IMP + NAD+ + H2O <=> Xanthosine 5'-phosphate + NADH + H+ (R01130, EC 1.1.1.205). Catalysed by IMP dehydrogenase: guaB (B21_02362).
2. Xanthosine 5'-phosphate => GMP. ATP + Xanthosine 5'-phosphate + Ammonia <=> AMP + Diphosphate + GMP (R01230, EC 6.3.5.2). Catalysed by GMP synthase (glutamine-hydrolysing): guaA (B21_02361). Alternatively: ATP + Xanthosine 5'-phosphate + L-Glutamine + H2O <=> AMP + Diphosphate + GMP + L-Glutamate (R01231, EC 6.3.5.2). Catalysed by GMP synthase (glutamine-hydrolysing): guaA.
3. GMP <=> GDP. ATP + GMP <=> ADP + GDP (R00332, EC 2.7.4.8). Catalysed by guanylate kinase: gmk (B21_03457).
4. GDP <=> GTP. ATP + GDP <=> ADP + GTP (R00330, EC 2.7.4.6). Catalysed by nucleoside-diphosphate kinase: ndk (B21_02372).

Adenine ribonucleotide biosynthesis, IMP => ADP,ATP (module M00049, complete in this genome)
1. IMP => N6-(1,2-Dicarboxyethyl)-AMP. GTP + IMP + L-Aspartate <=> GDP + Orthophosphate + N6-(1,2-Dicarboxyethyl)-AMP (R01135, EC 6.3.4.4). Catalysed by adenylosuccinate synthase: purA (B21_04006).
2. N6-(1,2-Dicarboxyethyl)-AMP => AMP. N6-(1,2-Dicarboxyethyl)-AMP <=> Fumarate + AMP (R01083, EC 4.3.2.2). Catalysed by adenylosuccinate lyase: purB.
3. AMP <=> ADP. ATP + AMP <=> 2 ADP (R00127, EC 2.7.4.3). Catalysed by adenylate kinase: adk (B21_00430).
4. ADP <=> ATP. ATP + NDP <=> ADP + Nucleoside triphosphate (R00331, EC 2.7.4.6). Catalysed by nucleoside-diphosphate kinase: ndk.

Deoxyribonucleotide biosynthesis, ADP/GDP/CDP/UDP => dATP/dGTP/dCTP/dUTP (module M00053, complete in this genome)
1. ADP => dADP. dADP + Thioredoxin disulfide + H2O <=> Thioredoxin + ADP (R02017, EC 1.17.4.1). Catalysed by ribonucleoside-diphosphate reductase alpha chain: nrdA (B21_02119), nrdE (B21_02495); ribonucleoside-diphosphate reductase beta chain: nrdB (B21_02120), nrdF (B21_02496).
2. dADP <=> dATP. ATP + dADP <=> ADP + dATP (R01137, EC 2.7.4.6). Catalysed by nucleoside-diphosphate kinase: ndk.
3. New starting compound: GDP => dGDP. dGDP + Thioredoxin disulfide + H2O <=> GDP + Thioredoxin (R02019, EC 1.17.4.1). Catalysed by ribonucleoside-diphosphate reductase alpha chain: nrdA, nrdE; ribonucleoside-diphosphate reductase beta chain: nrdB, nrdF.
4. dGDP <=> dGTP. ATP + dGDP <=> ADP + dGTP (R01857, EC 2.7.4.6). Catalysed by nucleoside-diphosphate kinase: ndk.
5. New starting compound: CDP => dCDP. dCDP + Thioredoxin disulfide + H2O <=> Thioredoxin + CDP (R02024, EC 1.17.4.1). Catalysed by ribonucleoside-diphosphate reductase alpha chain: nrdA, nrdE; ribonucleoside-diphosphate reductase beta chain: nrdB, nrdF.
6. dCDP => dCTP. ATP + dCDP <=> ADP + dCTP (R02326, EC 2.7.4.6). Catalysed by nucleoside-diphosphate kinase: ndk.
7. New starting compound: UDP => dUDP. dUDP + Thioredoxin disulfide + H2O <=> Thioredoxin + UDP (R02018, EC 1.17.4.1). Catalysed by ribonucleoside-diphosphate reductase alpha chain: nrdA, nrdE; ribonucleoside-diphosphate reductase beta chain: nrdB, nrdF.
8. dUDP => dUTP. ATP + dUDP <=> ADP + dUTP (R02331, EC 2.7.4.6). Catalysed by nucleoside-diphosphate kinase: ndk.

Guanine ribonucleotide degradation, GMP => Urate (module M00959, complete in this genome)
1. GMP => Guanosine. GMP + H2O <=> Guanosine + Orthophosphate (R01227, EC 3.1.3.5, 3.1.3.-). Catalysed by 5'-nucleotidase: nagD; 5'/3'-nucleotidase: surE; 5'-nucleotidase / UDP-sugar diphosphatase: ushA; GMP/IMP 5'-nucleotidase: yrfG.
2. Guanosine <=> Guanine. Guanosine + Orthophosphate <=> Guanine + alpha-D-Ribose 1-phosphate (R02147, EC 2.4.2.1). Catalysed by purine-nucleoside phosphorylase: deoD; purine-nucleoside/S-methyl-5'-thioadenosine phosphorylase / adenosine deaminase: yfiH; purine/pyrimidine-nucleoside phosphorylase: yaiE.
3. Guanine => Xanthine. Guanine + H2O <=> Xanthine + Ammonia (R01676, EC 3.5.4.3). Catalysed by guanine deaminase: guaD (B21_02678).
4. Xanthine => Urate. Reaction R02103 (xdhA, yagR, yagS, xdhB, xdhC, yagT), as in step 7 of module M00958.

Further reactions
5-Hydroxyisourate => 5-Hydroxy-2-oxo-4-ureido-2,5-dihydro-1H-imidazole-5-carboxylate. 5-Hydroxyisourate + H2O <=> 5-Hydroxy-2-oxo-4-ureido-2,5-dihydro-1H-imidazole-5-carboxylate (R06601, EC 3.5.2.17). Catalysed by 5-hydroxyisourate hydrolase: yedX (B21_01875).
(S)-Allantoin <=> Allantoate. (S)-Allantoin + H2O <=> Allantoate (R02425, EC 3.5.2.5). Catalysed by allantoinase: allB (B21_00467).
D-Ribose 5-phosphate => 5-Phospho-alpha-D-ribose 1-diphosphate. ATP + D-Ribose 5-phosphate <=> AMP + 5-Phospho-alpha-D-ribose 1-diphosphate (R01049, EC 2.7.6.1). Catalysed by ribose-phosphate pyrophosphokinase: prs (B21_01192).
1-(5'-Phosphoribosyl)-5-amino-4-imidazolecarboxamide <=> 5-Amino-4-imidazolecarboxyamide. 1-(5'-Phosphoribosyl)-5-amino-4-imidazolecarboxamide + Diphosphate <=> 5-Amino-4-imidazolecarboxyamide + 5-Phospho-alpha-D-ribose 1-diphosphate (R04378, EC 2.4.2.7). Catalysed by adenine phosphoribosyltransferase: apt (B21_00425).
AMP => Adenine. AMP + H2O <=> Adenine + D-Ribose 5-phosphate (R00182, EC 3.2.2.4). Catalysed by AMP nucleosidase: amn (B21_01883); pyrimidine/purine-5'-nucleotide nucleosidase: ygdH (B21_02602).
Adenine => Hypoxanthine. Adenine + H2O <=> Hypoxanthine + Ammonia (R01244, EC 3.5.4.2). Catalysed by adenine deaminase: ade (B21_03491).
Hypoxanthine => IMP. IMP + Diphosphate <=> Hypoxanthine + 5-Phospho-alpha-D-ribose 1-diphosphate (R01132, EC 2.4.2.8). Catalysed by hypoxanthine phosphoribosyltransferase: hpt (B21_00123).
Adenine <=> Deoxyadenosine. Deoxyadenosine + Orthophosphate <=> Adenine + 2-Deoxy-D-ribose 1-phosphate (R02557, EC 2.4.2.1). Catalysed by purine-nucleoside phosphorylase: deoD.
dAMP <=> dADP. ATP + dAMP <=> ADP + dADP (R01547, EC 2.7.4.3). Catalysed by adenylate kinase: adk.
dAMP <=> Deoxyadenosine. dAMP + H2O <=> Deoxyadenosine + Orthophosphate (R02088, EC 3.1.3.5, 3.1.3.89). Catalysed by 5'-nucleotidase: nagD; 5'/3'-nucleotidase: surE; 5'-deoxynucleotidase: yfbR (B21_02176); 5'-nucleotidase / UDP-sugar diphosphatase: ushA.
Deoxyadenosine => Deoxyinosine. Deoxyadenosine + H2O <=> Deoxyinosine + Ammonia (R02556, EC 3.5.4.4). Catalysed by adenosine deaminase: add.
Deoxyinosine <=> Hypoxanthine. Deoxyinosine + Orthophosphate <=> Hypoxanthine + 2-Deoxy-D-ribose 1-phosphate (R02748, EC 2.4.2.1). Catalysed by purine-nucleoside phosphorylase: deoD.
AMP <=> Adenine. AMP + Diphosphate <=> Adenine + 5-Phospho-alpha-D-ribose 1-diphosphate (R00190, EC 2.4.2.7). Catalysed by adenine phosphoribosyltransferase: apt.
Inosine <=> IMP. ATP + Inosine <=> ADP + IMP (R01131, EC 2.7.1.73). Catalysed by inosine kinase: gsk (B21_00433).
Adenosine <=> Adenine. Adenosine + Orthophosphate <=> Adenine + alpha-D-Ribose 1-phosphate (R01561, EC 2.4.2.1). Catalysed by purine-nucleoside phosphorylase: deoD; purine-nucleoside/S-methyl-5'-thioadenosine phosphorylase / adenosine deaminase: yfiH; purine/pyrimidine-nucleoside phosphorylase: yaiE.
Xanthine => Xanthosine 5'-phosphate. Xanthosine 5'-phosphate + Diphosphate <=> Xanthine + 5-Phospho-alpha-D-ribose 1-diphosphate (R02142, EC 2.4.2.22, 2.4.2.8). Catalysed by hypoxanthine phosphoribosyltransferase: hpt; xanthine phosphoribosyltransferase: gpt (B21_00236).
Xanthosine 5'-phosphate => Xanthosine. Xanthosine 5'-phosphate + H2O <=> Xanthosine + Orthophosphate (R02719, EC 3.1.3.5). Catalysed by 5'-nucleotidase: nagD; 5'/3'-nucleotidase: surE; 5'-nucleotidase / UDP-sugar diphosphatase: ushA.
Xanthosine <=> Xanthine. Xanthosine + Orthophosphate <=> Xanthine + alpha-D-Ribose 1-phosphate (R02297, EC 2.4.2.1). Catalysed by purine-nucleoside phosphorylase: deoD; purine/pyrimidine-nucleoside phosphorylase: yaiE.
Allantoate => (S)-Ureidoglycine. Allantoate + H2O <=> (S)-Ureidoglycine + Ammonia + CO2 (R02423, EC 3.5.3.9). Catalysed by allantoate deiminase: allC (B21_00471).
(S)-Ureidoglycine => (S)-Ureidoglycolate. (S)-Ureidoglycine + H2O <=> (S)-Ureidoglycolate + Ammonia (R05554, EC 3.5.3.26). Catalysed by (S)-ureidoglycine aminohydrolase: ylbA (B21_00470).
(S)-Ureidoglycolate <=> Urea + Glyoxylate. (S)-Ureidoglycolate <=> Glyoxylate + Urea (R00776, EC 4.3.2.3). Catalysed by ureidoglycolate lyase: allA (B21_00460).
(S)-Ureidoglycolate => Oxalureate. (S)-Ureidoglycolate + NAD+ <=> Oxalureate + NADH + H+ (R02935, EC 1.1.1.350). Catalysed by ureidoglycolate dehydrogenase (NAD+): allD (B21_00472).
Oxalureate => Oxamate + Carbamoyl phosphate. Carbamoyl phosphate + Oxamate <=> Orthophosphate + Oxalureate (R02937, EC 2.1.3.5). Catalysed by oxamate carbamoyltransferase subunit AllF: fdrA (B21_00473), ybl187 (B21_03663); oxamate carbamoyltransferase subunit AllG: ylbE (B21_00474); oxamate carbamoyltransferase subunit AllH: ylbF (B21_00475).
Carbamoyl phosphate => HCO3- + Ammonia. ATP + Ammonia + HCO3- <=> ADP + Carbamoyl phosphate + H2O (R00150, EC 2.7.2.2). Catalysed by carbamate kinase: yahI (B21_00282), ybcF (B21_00476), yqeA (B21_02669), ybl185 (B21_03661).
(S)-Ureidoglycolate => Oxalureate. (S)-Ureidoglycolate + NADP+ <=> Oxalureate + NADPH + H+ (R02936, EC 1.1.1.154). Catalysed by ureidoglycolate dehydrogenase (NAD+): allD.
P1,P4-Bis(5'-adenosyl)tetraphosphate => ADP. P1,P4-Bis(5'-adenosyl)tetraphosphate + H2O <=> 2 ADP (R00125, EC 3.6.1.41). Catalysed by bis(5'-nucleosyl)-tetraphosphatase (symmetrical): apaH (B21_00052).
ATP => AMP. ATP + H2O <=> AMP + Diphosphate (R00087, EC 3.6.1.9). Catalysed by nucleoside triphosphate diphosphatase: mazG (B21_02588).
ATP => 3',5'-Cyclic AMP. ATP <=> 3',5'-Cyclic AMP + Diphosphate (R00089, EC 4.6.1.1). Catalysed by adenylate cyclase, class 1: cyaA (B21_03630).
3',5'-Cyclic AMP => AMP. 3',5'-Cyclic AMP + H2O <=> AMP (R00191, EC 3.1.4.53). Catalysed by 3',5'-cyclic-AMP phosphodiesterase: cpdA (B21_02854).
ATP => dATP. ATP + Formate <=> dATP + CO2 + H2O (R11634, EC 1.1.98.6). Catalysed by ribonucleoside-triphosphate reductase (formate): nrdD (B21_04070).
GMP => IMP. IMP + Ammonia + NADP+ <=> GMP + NADPH + H+ (R01134, EC 1.7.1.7). Catalysed by GMP reductase: guaC (B21_00103).
GMP <=> Guanosine. ATP + Guanosine <=> ADP + GMP (R01228, EC 2.7.1.73). Catalysed by inosine kinase: gsk.
Guanine => GMP. GMP + Diphosphate <=> Guanine + 5-Phospho-alpha-D-ribose 1-diphosphate (R01229, EC 2.4.2.22, 2.4.2.8). Catalysed by hypoxanthine phosphoribosyltransferase: hpt; xanthine phosphoribosyltransferase: gpt.
dGTP => dGMP. dGTP + H2O <=> dGMP + Diphosphate (R01855, EC 3.6.1.-). Catalysed by XTP/dITP diphosphohydrolase: rdgB (B21_02747).
dGMP <=> Deoxyguanosine. dGMP + H2O <=> Deoxyguanosine + Orthophosphate (R01968, EC 3.1.3.5, 3.1.3.89). Catalysed by 5'-nucleotidase: nagD; 5'/3'-nucleotidase: surE; 5'-deoxynucleotidase: yfbR; 5'-nucleotidase / UDP-sugar diphosphatase: ushA.
dGMP <=> dGDP. ATP + dGMP <=> ADP + dGDP (R02090, EC 2.7.4.8). Catalysed by guanylate kinase: gmk.
N6-Succino-2-amino-2'-deoxyadenylate => dZMP. N6-Succino-2-amino-2'-deoxyadenylate <=> dZMP + Fumarate (R12851, EC 4.3.2.2). Catalysed by adenylosuccinate lyase: purB.
dZMP => dZDP. dZMP + ATP <=> dZDP + ADP (R12852, EC 2.7.4.8). Catalysed by guanylate kinase: gmk.
dZDP => dZTP. dZDP + ATP <=> dZTP + ADP (R12853, EC 2.7.4.6). Catalysed by nucleoside-diphosphate kinase: ndk.
Deoxyguanosine <=> Guanine. Deoxyguanosine + Orthophosphate <=> Guanine + 2-Deoxy-D-ribose 1-phosphate (R01969, EC 2.4.2.1). Catalysed by purine-nucleoside phosphorylase: deoD.
dGTP => Deoxyguanosine. dGTP + H2O <=> Deoxyguanosine + Triphosphate (R01856, EC 3.1.5.1). Catalysed by dGTPase: dgt (B21_00158).
GTP => GMP. GTP + H2O <=> GMP + Diphosphate (R00426, EC 3.6.1.9). Catalysed by nucleoside triphosphate diphosphatase: mazG.
GTP => Guanosine 3'-diphosphate 5'-triphosphate. ATP + GTP <=> AMP + Guanosine 3'-diphosphate 5'-triphosphate (R00429, EC 2.7.6.5). Catalysed by GTP pyrophosphokinase: relA (B21_02591); GTP diphosphokinase / guanosine-3',5'-bis(diphosphate) 3'-diphosphatase: spoT (B21_03459).
Guanosine 3'-diphosphate 5'-triphosphate <=> Guanosine 3',5'-bis(diphosphate). Guanosine 3'-diphosphate 5'-triphosphate + H2O <=> Guanosine 3',5'-bis(diphosphate) + Orthophosphate (R03409, EC 3.6.1.11, 3.6.1.40). Catalysed by exopolyphosphatase / guanosine-5'-triphosphate,3'-diphosphate pyrophosphatase: ppx (B21_02356), gpp (B21_03606).
Guanosine 3',5'-bis(diphosphate) <=> GDP. Guanosine 3',5'-bis(diphosphate) + H2O <=> GDP + Diphosphate (R00336, EC 3.1.7.2). Catalysed by GTP diphosphokinase / guanosine-3',5'-bis(diphosphate) 3'-diphosphatase: spoT.
GTP => 3',5'-Cyclic GMP. GTP <=> 3',5'-Cyclic GMP + Diphosphate (R00434, EC 4.6.1.1). Catalysed by adenylate cyclase, class 1: cyaA.
GTP => dGTP. GTP + Formate <=> dGTP + CO2 + H2O (R11633, EC 1.1.98.6). Catalysed by ribonucleoside-triphosphate reductase (formate): nrdD.
ITP => IDP. ITP + H2O <=> IDP + Orthophosphate (R00719, EC 3.6.1.73). Catalysed by inosine/xanthosine triphosphatase: yjjX (B21_04235).
IDP <=> ITP. ATP + IDP <=> ADP + ITP (R00722, EC 2.7.4.6). Catalysed by nucleoside-diphosphate kinase: ndk.
ITP => IMP. ITP + H2O <=> IMP + Diphosphate (R00720, EC 3.6.1.66). Catalysed by XTP/dITP diphosphohydrolase: rdgB; nucleoside triphosphate diphosphatase: mazG.
ADP-ribose => D-Ribose 5-phosphate. ADP-ribose + H2O <=> AMP + D-Ribose 5-phosphate (R01054, EC 3.6.1.13, 3.6.1.-). Catalysed by ADP-ribose diphosphatase: nudF (B21_02856); ADP compounds hydrolase: nudE (B21_03201).
alpha-D-Ribose 1-phosphate <=> D-Ribose 5-phosphate (R01057, EC 5.4.2.2, 5.4.2.7). Catalysed by phosphoglucomutase: pgm (B21_00636); phosphopentomutase: yhfW (B21_03184), deoB (B21_04225).
XTP => Xanthosine 5'-phosphate. XTP + H2O <=> Xanthosine 5'-phosphate + Diphosphate (R02720, EC 3.6.1.66). Catalysed by XTP/dITP diphosphohydrolase: rdgB.
dIDP <=> dITP. ATP + dIDP <=> ADP + dITP (R03530, EC 2.7.4.6). Catalysed by nucleoside-diphosphate kinase: ndk.
dITP => 2'-Deoxyinosine 5'-phosphate. dITP + H2O <=> 2'-Deoxyinosine 5'-phosphate + Diphosphate (R03531, EC 3.6.1.66). Catalysed by XTP/dITP diphosphohydrolase: rdgB.
2',3'-Cyclic AMP => 3'-AMP. 2',3'-Cyclic AMP + H2O <=> 3'-AMP (R03537, EC 3.1.4.16). Catalysed by 2',3'-cyclic-nucleotide 2'-phosphodiesterase / 3'-nucleotidase: cpdB (B21_04048).
3'-AMP => Adenosine. 3'-AMP + H2O <=> Adenosine + Orthophosphate (R01562, EC 3.1.3.6). Catalysed by 2',3'-cyclic-nucleotide 2'-phosphodiesterase / 3'-nucleotidase: cpdB; 5'/3'-nucleotidase: surE.
2',3'-Cyclic GMP => Guanosine 3'-phosphate. 2',3'-Cyclic GMP + H2O <=> Guanosine 3'-phosphate (R05135, EC 3.1.4.16). Catalysed by 2',3'-cyclic-nucleotide 2'-phosphodiesterase / 3'-nucleotidase: cpdB.
Guanosine 3'-phosphate => Guanosine. Guanosine 3'-phosphate + H2O <=> Guanosine + Orthophosphate (R02148, EC 3.1.3.6). Catalysed by 2',3'-cyclic-nucleotide 2'-phosphodiesterase / 3'-nucleotidase: cpdB; 5'/3'-nucleotidase: surE.
Sulfate => Adenylyl sulfate. ATP + Sulfate <=> Diphosphate + Adenylyl sulfate (R00529, EC 2.7.7.4). Catalysed by sulfate adenylyltransferase subunit 1: cysN (B21_02566); sulfate adenylyltransferase subunit 2: cysD (B21_02567).
Adenylyl sulfate => 3'-Phosphoadenylyl sulfate. ATP + Adenylyl sulfate <=> ADP + 3'-Phosphoadenylyl sulfate (R00509, EC 2.7.1.25). Catalysed by adenylylsulfate kinase: cysC (B21_02565).

Compounds on the reference map, across all species
ATP; ADP; CO2; Ammonia; AMP; GDP; Glycine; DNA; GTP; RNA; Glyoxylate; 3'-Phosphoadenylyl sulfate; Adenosine 3',5'-bisphosphate; Sulfate; L-Glutamine; ITP; Urea; IDP; D-Ribose 5-phosphate; 5-Phospho-alpha-D-ribose 1-diphosphate; IMP; dATP; GMP; Adenine; Carbamoyl phosphate; dADP; Oxalate; Adenosine; Adenylyl sulfate; Guanine; Hypoxanthine; dGTP; HCO3-; Inosine; ADP-ribose; Deoxyguanosine; dAMP; dGDP; dGMP; Urate; Xanthine; Guanosine; Allantoate; Deoxyadenosine; 3',5'-Cyclic AMP; (S)-Ureidoglycolate; alpha-D-Ribose 1-phosphate; Xanthosine 5'-phosphate; XTP; Oxalureate; 3',5'-Cyclic GMP; Guanosine 3',5'-bis(diphosphate); P1,P4-Bis(5'-adenosyl)tetraphosphate; P1,P4-Bis(5'-guanosyl) tetraphosphate; dIDP; dITP; 3'-AMP; Oxamate; Xanthosine; (S)-Ureidoglycine; (R)(-)-Allantoin; (S)-Allantoin; 2',3'-Cyclic AMP; N-Formiminoglycine; 5-Phosphoribosylamine; Aminoimidazole ribotide; Adenosine tetraphosphate; Inosine 5'-tetraphosphate; N6-(1,2-Dicarboxyethyl)-AMP; 5'-Phosphoribosylglycinamide; 5-Amino-4-imidazolecarboxyamide; 5'-Phosphoribosyl-N-formylglycinamide; P1,P4-Bis(5'-xanthosyl) tetraphosphate; Guanosine 3'-diphosphate 5'-triphosphate; 2-(Formamido)-N1-(5'-phosphoribosyl)acetamidine; 1-(5'-Phosphoribosyl)-5-amino-4-imidazolecarboxamide; 1-(5'-Phosphoribosyl)-5-formamido-4-imidazolecarboxamide; 1-(5-Phospho-D-ribosyl)-5-amino-4-imidazolecarboxylate; 1-(5'-Phosphoribosyl)-5-amino-4-(N-succinocarboxamide)-imidazole; 5-Aminoimidazole; Deoxyinosine; Urate-3-ribonucleoside; 5-Ureido-4-imidazole carboxylate; 5-Amino-4-imidazole carboxylate; Acetyl adenylate; Guanosine 3'-phosphate; 2',3'-Cyclic GMP; Imidazolone; 2'-Deoxyinosine 5'-phosphate; P1,P3-Bis(5'-adenosyl) triphosphate; 5'-Benzoylphosphoadenosine; 5'-Butyrylphosphoinosine; 5-Hydroxyisourate; 5-Hydroxy-2-oxo-4-ureido-2,5-dihydro-1H-imidazole-5-carboxylate; 5-Carboxyamino-1-(5-phospho-D-ribosyl)imidazole; N6-Succino-2-amino-2'-deoxyadenylate; dZMP; dZDP; dZTP; 8-Hydroxyadenine; 2,8-Dihydroxyadenine

Modules complete in this genome
De novo purine biosynthesis, PRPP + glutamine => IMP (M00048)
Adenine ribonucleotide biosynthesis, IMP => ADP,ATP (M00049)
Guanine ribonucleotide biosynthesis, IMP => GDP,GTP (M00050)
Deoxyribonucleotide biosynthesis, ADP/GDP/CDP/UDP => dATP/dGTP/dCTP/dUTP (M00053)
PRPP biosynthesis, ribose-5P => PRPP (M00005)
Guanine ribonucleotide degradation, GMP => Urate (M00959)
Adenine ribonucleotide degradation, AMP => Urate (M00958)

Related pathways
Pentose phosphate pathway; Arginine biosynthesis; Alanine, aspartate and glutamate metabolism; Glycine, serine and threonine metabolism; Histidine metabolism; Glyoxylate and dicarboxylate metabolism; Thiamine metabolism; Riboflavin metabolism; Folate biosynthesis
